Pathway: Cyanoamino acid metabolism - Cercospora beticola
KEGG pathway cbet00460
Organism: Cercospora beticola (Eukaryotes > Fungi > Ascomycetes > Dothideomycetes)
Derived from the reference map by orthology, which does not show that the pathway is active here.
Class: Metabolism > Metabolism of other amino acids

Reactions
  Hydrogen cyanide => Formamide. Formamide <=> Hydrogen cyanide + H2O (R01408, EC 4.2.1.66). Catalysed by cyanide hydratase: CB0940_03701.
  Formamide => Ammonia. Formamide + H2O <=> Formate + Ammonia (R00524, EC 3.5.1.49). Catalysed by formamidase: CB0940_10562.
  alpha-Aminopropiononitrile => Alanine. alpha-Aminopropiononitrile + 2 H2O <=> Alanine + Ammonia (R03542, EC 3.5.5.1). Catalysed by nitrilase: CB0940_03018, CB0940_05325, CB0940_08822.
  gamma-Amino-gamma-cyanobutanoate => Glutamate. gamma-Amino-gamma-cyanobutanoate + 2 H2O <=> Glutamate + Ammonia (R01887, EC 3.5.5.1). Catalysed by nitrilase: CB0940_03018, CB0940_05325, CB0940_08822.
  L-Asparagine => L-Aspartate. L-Asparagine + H2O <=> L-Aspartate + Ammonia (R00485, EC 3.5.1.1). Catalysed by L-asparaginase: CB0940_00102, CB0940_00915.
  3-Cyano-L-alanine => gamma-Glutamyl-beta-cyanoalanine. 3-Cyano-L-alanine + L-Glutamate <=> gamma-Glutamyl-beta-cyanoalanine + H2O (R03970, EC 2.3.2.2). Catalysed by gamma-glutamyltranspeptidase / glutathione hydrolase: CB0940_11499, CB0940_11640.
  3-Aminopropiononitrile => gamma-Glutamyl-beta-aminopropiononitrile. 3-Aminopropiononitrile + L-Glutamate <=> gamma-Glutamyl-beta-aminopropiononitrile + H2O (R03971, EC 2.3.2.2). Catalysed by gamma-glutamyltranspeptidase / glutathione hydrolase: CB0940_11499, CB0940_11640.
  Dhurrin => (S)-4-Hydroxymandelonitrile. Dhurrin + H2O <=> (S)-4-Hydroxymandelonitrile + beta-D-Glucose (R10035, EC 3.2.1.21). Catalysed by beta-glucosidase: CB0940_11847; beta-glucosidase: CB0940_00187, CB0940_00267, CB0940_00780, CB0940_01642, CB0940_04539, CB0940_07822, CB0940_08946, CB0940_09408, CB0940_11200, CB0940_11367, CB0940_11870, CB0940_11902, CB0940_11934, CB0940_12106; beta-glucosidase: CB0940_02166.
  Glycine <=> L-Serine. 5,10-Methylenetetrahydrofolate + Glycine + H2O <=> Tetrahydrofolate + L-Serine (R00945, EC 2.1.2.1). Catalysed by glycine hydroxymethyltransferase: CB0940_05682, CB0940_10677.
  Prunasin => Mandelonitrile. Prunasin + H2O <=> Mandelonitrile + D-Glucose (R02558, EC 3.2.1.21). Catalysed by beta-glucosidase: CB0940_11847; beta-glucosidase: CB0940_00187, CB0940_00267, CB0940_00780, CB0940_01642, CB0940_04539, CB0940_07822, CB0940_08946, CB0940_09408, CB0940_11200, CB0940_11367, CB0940_11870, CB0940_11902, CB0940_11934, CB0940_12106; beta-glucosidase: CB0940_02166.
  Amygdalin => Prunasin. Prunasin + D-Glucose <=> Amygdalin + H2O (R02985, EC 3.2.1.21). Catalysed by beta-glucosidase: CB0940_11847; beta-glucosidase: CB0940_00187, CB0940_00267, CB0940_00780, CB0940_01642, CB0940_04539, CB0940_07822, CB0940_08946, CB0940_09408, CB0940_11200, CB0940_11367, CB0940_11870, CB0940_11902, CB0940_11934, CB0940_12106; beta-glucosidase: CB0940_02166.
  Lotaustralin => (2R)-2-Hydroxy-2-methylbutanenitrile. Lotaustralin + H2O <=> (2R)-2-Hydroxy-2-methylbutanenitrile + beta-D-Glucose (R10039, EC 3.2.1.21). Catalysed by beta-glucosidase: CB0940_11847; beta-glucosidase: CB0940_00187, CB0940_00267, CB0940_00780, CB0940_01642, CB0940_04539, CB0940_07822, CB0940_08946, CB0940_09408, CB0940_11200, CB0940_11367, CB0940_11870, CB0940_11902, CB0940_11934, CB0940_12106; beta-glucosidase: CB0940_02166.
  Linamarin => Acetone cyanohydrin. Linamarin + H2O <=> Acetone cyanohydrin + beta-D-Glucose (R10040, EC 3.2.1.21). Catalysed by beta-glucosidase: CB0940_11847; beta-glucosidase: CB0940_00187, CB0940_00267, CB0940_00780, CB0940_01642, CB0940_04539, CB0940_07822, CB0940_08946, CB0940_09408, CB0940_11200, CB0940_11367, CB0940_11870, CB0940_11902, CB0940_11934, CB0940_12106; beta-glucosidase: CB0940_02166.
